Quinolate metabolism in Gymnodraco acuticeps

Class: Secondary metabolite metabolism. Proteins placed by automatic annotation (unreviewed entries).

Member: aminocarboxymuconate-semialdehyde decarboxylase (EC 4.1.1.45). Genes: acmsd (A0A6P8TKM7)
  (2Z,4Z)-2-amino-3-carboxymuconate 6-semialdehyde + H(+) = 2-aminomuconate 6-semialdehyde + CO2 [RHEA:16557]
